# Propanoate metabolism - Candidatus Pelagisphaera phototrophica
KEGG pathway ppht00640
Organism: Candidatus Pelagisphaera phototrophica (Prokaryotes > Bacteria > Verrucomicrobiota > Pelagisphaera)
Projected from a reference pathway through KEGG orthologs, so not all of it need apply to this organism.
Class: Metabolism > Carbohydrate metabolism

Reactions
* (Z)-But-2-ene-1,2,3-tricarboxylate <=> (2S,3R)-3-Hydroxybutane-1,2,3-tricarboxylate. (2S,3R)-3-Hydroxybutane-1,2,3-tricarboxylate <=> (Z)-But-2-ene-1,2,3-tricarboxylate + H2O (R04425, EC 4.2.1.99). Catalysed by aconitate hydratase 2 / 2-methylisocitrate dehydratase: GA004_14665.
* Propanoyl-CoA <=> Propionyladenylate. Propionyladenylate + CoA <=> AMP + Propanoyl-CoA (R00926, EC 6.2.1.1). Catalysed by acetyl-CoA synthetase: acs (GA004_09260).
* Propionyladenylate <=> Propanoate. ATP + Propanoate <=> Diphosphate + Propionyladenylate (R01354, EC 6.2.1.1). Catalysed by acetyl-CoA synthetase: acs.
* Propanoyl phosphate <=> Propanoyl-CoA. Propanoyl-CoA + Orthophosphate <=> Propanoyl phosphate + CoA (R00921, EC 2.3.1.8). Catalysed by phosphate acetyltransferase: GA004_06825.
* Thiamin diphosphate + 2-Oxobutanoate => 2-(alpha-Hydroxypropyl)thiamine diphosphate. 2-Oxobutanoate + Thiamin diphosphate <=> 2-(alpha-Hydroxypropyl)thiamine diphosphate + CO2 (R10996, EC 1.2.4.4). Catalysed by 2-oxoisovalerate dehydrogenase E1 component: GA004_17965.
* 2-(alpha-Hydroxypropyl)thiamine diphosphate + Enzyme N6-(lipoyl)lysine <=> Enzyme N6-(S-propyldihydrolipoyl)lysine + Thiamin diphosphate (R10997, EC 1.2.4.4). Catalysed by 2-oxoisovalerate dehydrogenase E1 component: GA004_17965.
* Enzyme N6-(dihydrolipoyl)lysine => Enzyme N6-(lipoyl)lysine. Enzyme N6-(dihydrolipoyl)lysine + NAD+ <=> Enzyme N6-(lipoyl)lysine + NADH + H+ (R07618, EC 1.8.1.4). Catalysed by dihydrolipoyl dehydrogenase: lpdA (GA004_13955).
* Acetyl-CoA => Malonyl-CoA. ATP + Acetyl-CoA + HCO3- <=> ADP + Orthophosphate + Malonyl-CoA (R00742, EC 6.4.1.2). Catalysed by acetyl-CoA carboxylase, biotin carboxylase subunit: accC (GA004_17875); acetyl-CoA carboxylase carboxyl transferase subunit alpha: GA004_08970; acetyl-CoA carboxylase carboxyl transferase subunit beta: accD (GA004_08315); acetyl-CoA carboxylase biotin carboxyl carrier protein: accB (GA004_17870).
* Succinate <=> Succinyl-CoA. ATP + Succinate + CoA <=> ADP + Orthophosphate + Succinyl-CoA (R00405, EC 6.2.1.5). Catalysed by succinyl-CoA synthetase alpha subunit: sucD (GA004_02625); succinyl-CoA synthetase beta subunit: sucC (GA004_02620).

Compounds on the reference map, across all species
Acetyl-CoA; Succinate; Thiamin diphosphate; Malonyl-CoA; Succinyl-CoA; beta-Alanine; Propanoyl-CoA; 2-Oxobutanoate; Glycerone phosphate; Propanoate; (S)-Lactate; 3-Oxopropanoate; (S)-Lactaldehyde; Propanal; Acrylic acid; Methylglyoxal; Propane-1,2-diol; (S)-Methylmalonyl-CoA; Propynoate; Lactoyl-CoA; Propenoyl-CoA; 3-Hydroxypropanoate; (R)-Methylmalonyl-CoA; Methylmalonate; 2-Methylcitrate; beta-Alanyl-CoA; Propanoyl phosphate; (Z)-But-2-ene-1,2,3-tricarboxylate; (2S,3R)-3-Hydroxybutane-1,2,3-tricarboxylate; Hydroxyacetone; 3-Hydroxypropionyl-CoA; Propane-1-ol; Propionyladenylate; 2-Hydroxybutanoic acid; 3-Oxopropionyl-CoA; (S)-Methylmalonate semialdehyde; Enzyme N6-(lipoyl)lysine; Enzyme N6-(dihydrolipoyl)lysine; 2-(alpha-Hydroxypropyl)thiamine diphosphate; Enzyme N6-(S-propyldihydrolipoyl)lysine; 2-Methyl-trans-aconitate

Related pathways
* Glycolysis / Gluconeogenesis; Citrate cycle (TCA cycle); Glycine, serine and threonine metabolism; Cysteine and methionine metabolism; Valine, leucine and isoleucine degradation; beta-Alanine metabolism; Pyruvate metabolism; C5-Branched dibasic acid metabolism; Pantothenate and CoA biosynthesis
